Vesicle trafficking > post-Golgi trafficking > target membrane fusion > regulation > regulatory protein (alpha-SNAP/SEC17)
Zoysia japonica ssp. nagirizaki, MapMan bin assignment (PLAZA 5.0)

Identifier: 22.3.5.2.5
Parent bin: Vesicle trafficking > post-Golgi trafficking > target membrane fusion > regulation

Genes assigned to this bin (2):
- Zjn_sc00121.1.g00250.1.sm.mkhc
- Zjn_sc00089.1.g01230.1.am.mkhc
